Organism: Sphingobium cupriresistens LL01. Proteins placed by automatic annotation (unreviewed entries).

Sub-pathway: cob(II)yrinate a,c-diamide from sirohydrochlorin (anaerobic route)
Step 10 of 10: cobyrinate a,c-diamide synthase (glutamine-hydrolyzing) (EC 6.3.5.11). Genes: cbiA (V473_22470, A0A0J7XM40)
  cob(II)yrinate + 2 L-glutamine + 2 ATP + 2 H2O = cob(II)yrinate a,c diamide + 2 L-glutamate + 2 ADP + 2 phosphate + 2 H(+) [RHEA:26289]

Sub-pathway: adenosylcobalamin from cob(II)yrinate a,c-diamide
Step 2 of 7: corrinoid adenosyltransferase (EC 2.5.1.17). Genes: V473_19655 (A0A0J7XQ66), V473_14740 (A0A0J7XS73)
  2 cob(II)yrinate a,c diamide + reduced [electron-transfer flavoprotein] + 2 ATP = 2 adenosylcob(III)yrinate a,c-diamide + 2 triphosphate + oxidized [electron-transfer flavoprotein] + 3 H(+) [RHEA:11528]
  2 cob(II)alamin + reduced [electron-transfer flavoprotein] + 2 ATP = 2 adenosylcob(III)alamin + 2 triphosphate + oxidized [electron-transfer flavoprotein] + 3 H(+) [RHEA:28671]
Step 5 of 7: adenosylcobinamide-phosphate guanylyltransferase (EC 2.7.7.62); adenosylcobinamide kinase (EC 2.7.1.156). Genes: V473_22515 (A0A0J7XKG2)
  adenosylcob(III)inamide phosphate + GTP + H(+) = adenosylcob(III)inamide-GDP + diphosphate [RHEA:22712]
  adenosylcob(III)inamide + GTP = adenosylcob(III)inamide phosphate + GDP + H(+) [RHEA:15765]
  adenosylcob(III)inamide + ATP = adenosylcob(III)inamide phosphate + ADP + H(+) [RHEA:15769]
Step 7 of 7: adenosylcobinamide-GDP ribazoletransferase (EC 2.7.8.26). Genes: cobS (V473_22500, A0A0J7XKH9)
  alpha-ribazole 5'-phosphate + adenosylcob(III)inamide-GDP = adenosylcob(III)alamin 5'-phosphate + GMP + H(+) [RHEA:23560]
  alpha-ribazole + adenosylcob(III)inamide-GDP = adenosylcob(III)alamin + GMP + H(+) [RHEA:16049]

Not placed at a step:
Other members. Genes: cobD (V473_22510, A0A0J7XJI3), cobQ (V473_06205, A0A0J7Y239)

Pathway: adenosylcobalamin biosynthesis (cofactor biosynthesis) in Sphingobium cupriresistens LL01.
